Protein homeostasis > ubiquitin-proteasome system > ubiquitin-fold protein deconjugation > SUMO deconjugation > protease (ELS)
Oryza sativa Japonica Group, MapMan bin assignment (MapMan store resource 541)

Identifier: 19.2.3.2.1
Parent bin: Protein homeostasis > ubiquitin-proteasome system > ubiquitin-fold protein deconjugation > SUMO deconjugation

Genes assigned to this bin (3):
- LOC4326283 (ubiquitin-like-specific protease ESD4)
- LOC4333089 (putative ubiquitin-like-specific protease 1B)
- LOC4332808 (putative ubiquitin-like-specific protease 1B)
